# Cell wall organisation > hemicellulose > mixed-linked glucan

Organism: Miscanthus sinensis
Source: MapMan bin assignment (PLAZA 5.0)

Cell wall organisation > hemicellulose > mixed-linked glucan > D-glucan synthase (CSLF) (12):
- Misin03G291900
- Misin03G292100
- Misin04G317200
- Misin04G317300
- Misin04G317700
- Misin03G292500
- Misin03G291600
- Misin03G292000
- Misin04G317100
- Misin03G292600
- Misin03G292200
- Misin03G291300

Cell wall organisation > hemicellulose > mixed-linked glucan > D-glucan synthase (CSLH) (2):
- Misin07G439700
- Misin11G077700

Identifier: 21.2.4
Parent bin: Cell wall organisation > hemicellulose
Child terms with annotated genes: Cell wall organisation > hemicellulose > mixed-linked glucan > D-glucan synthase (CSLF) (12); Cell wall organisation > hemicellulose > mixed-linked glucan > D-glucan synthase (CSLH) (2)
